# Nitrogen metabolism - Sulfitobacter sp. SK012
KEGG pathway sulz00910
Organism: Sulfitobacter sp. SK012 (Prokaryotes > Bacteria > Alphaproteobacteria > Sulfitobacter)
Derived from the reference map by orthology, which does not show that the pathway is active here.
Class: Metabolism > Energy metabolism

The biological process of the nitrogen cycle is a complex interplay among different microorganisms catalyzing different reactions, where nitrogen is found in various oxidation states ranging from +5 in nitrate to -3 in ammonia. The core nitrogen cycle involves four reduction pathways and two oxidation pathways. Nitrogen fixation is the process of reducing atmospheric molecular nitrogen to ammonia, a biologically useful reduced form incorporated into amino acids and other vital compounds. The ability of fixing atmospheric nitrogen by the nitrogenase enzyme complex is present in restricted prokaryotes (diazotrophs). The other reduction pathways are assimilatory nitrate reduction and dissimilatory nitrate reduction both for conversion to ammonia, and denitrification. Denitrification is a respiration in which nitrate or nitrite is reduced as a terminal electron acceptor under low oxygen or anoxic conditions, producing gaseous nitrogen compounds (N2, NO and N2O) to the atmosphere. The two oxidation pathways are nitrification and anaerobic ammonium oxidation (anammox). Nitrification is the oxidation of ammonia (NH3) with oxygen into nitrite followed by the oxidation of nitrite into nitrate. The first step is performed by ammonia-oxidizing microorganisms (e.g., Nitrosomonas and Nitrosococcus) and the second step by nitrite-oxidizing microorganisms (e.g., Nitrobacter). Anammox is a biochemical process of oxidizing ammonium (NH4+) into dinitrogen gas (N2) using nitrite as an electron acceptor. It occurs in the anammoxosome, a membrane bound compartment inside the cytoplasm, of anammox bacteria (e.g., Planctomycetes).

## Assimilatory nitrate reduction, nitrate => ammonia (module M00531, complete in this genome)
1) Nitrate <=> Nitrite. Nitrite + Acceptor + H2O <=> Nitrate + Reduced acceptor (R00798, EC 1.7.99.-). Catalysed by assimilatory nitrate reductase catalytic subunit: C1J03_05525.
2) Nitrite => Ammonia. Ammonia + 3 NAD+ + 2 H2O <=> Nitrite + 3 NADH + 3 H+ (R00787, EC 1.7.1.4). Catalysed by nitrite reductase [NAD(P)H] small subunit: nirD (C1J03_05520); nitrite reductase [NAD(P)H] large subunit: C1J03_05515. Alternatively: Ammonia + 3 NADP+ + 2 H2O <=> Nitrite + 3 NADPH + 3 H+ (R00789, EC 1.7.1.4). Catalysed by nitrite reductase [NAD(P)H] small subunit: nirD; nitrite reductase [NAD(P)H] large subunit: C1J03_05515.

## Further reactions
- Nitrite => Nitric oxide. Nitric oxide + H2O + Ferricytochrome c <=> Nitrite + Ferrocytochrome c + H+ (R00783, EC 1.7.2.1). Catalysed by nitrite reductase (NO-forming): nirK (C1J03_05715), nirK (C1J03_20555).
- Nitrite => Nitric oxide. Nitric oxide + H2O + Oxidized azurin <=> Nitrite + Reduced azurin + H+ (R00785, EC 1.7.2.1). Catalysed by nitrite reductase (NO-forming): nirK.
- Ammonia => L-Glutamine. ATP + L-Glutamate + Ammonia <=> ADP + Orthophosphate + L-Glutamine (R00253, EC 6.3.1.2). Catalysed by glutamine synthetase: C1J03_06030, glnA (C1J03_15180), C1J03_03935, C1J03_16215, C1J03_16225.
- L-Glutamate <=> Ammonia. L-Glutamate + NAD+ + H2O <=> 2-Oxoglutarate + Ammonia + NADH + H+ (R00243, EC 1.4.1.3). Catalysed by glutamate dehydrogenase (NAD(P)+): C1J03_07845.
- L-Glutamate <=> Ammonia. L-Glutamate + NADP+ + H2O <=> 2-Oxoglutarate + Ammonia + NADPH + H+ (R00248, EC 1.4.1.13, 1.4.1.3). Catalysed by glutamate dehydrogenase (NAD(P)+): C1J03_07845; glutamate synthase (NADPH) large chain: C1J03_22200; glutamate synthase (NADPH) small chain: C1J03_22210.
- L-Glutamine => L-Glutamate. 2 L-Glutamate + NADP+ <=> L-Glutamine + 2-Oxoglutarate + NADPH + H+ (R00114, EC 1.4.1.13). Catalysed by glutamate synthase (NADPH) large chain: C1J03_22200; glutamate synthase (NADPH) small chain: C1J03_22210.
- CO2 => HCO3-. HCO3- + H+ <=> CO2 + H2O (R10092, EC 4.2.1.1). Catalysed by carbonic anhydrase: C1J03_01740.
- 2-Nitropropane => Nitrite. Ethylnitronate + Oxygen + Reduced FMN <=> Acetaldehyde + Nitrite + FMN + H2O (R00025, EC 1.13.12.16). Catalysed by nitronate monooxygenase: C1J03_17365.
- Nitrile => Ammonia. Nitrile + 2 H2O <=> Carboxylate + Ammonia (R00540, EC 3.5.5.1). Catalysed by nitrilase: C1J03_10830.

## Other genes on the map
- C1J03_05500: nitrate ABC transporter substrate-binding protein [K15576]
- C1J03_05505: nitrate ABC transporter permease [K15577]
- C1J03_05510: nitrate/sulfonate/bicarbonate ABC transporter ATP-binding protein [K15578; EC 7.3.2.4]

## Modules complete in this genome
- Assimilatory nitrate reduction, nitrate => ammonia (M00531)
